# C1-metabolism > GTP cyclohydrolase I

Organism: Physcomitrium patens
Source: MapMan bin assignment (MapMan 3, cosmoss V1.6)

Genes assigned to this bin (2):
- Pp1s138_126V6.1
- Pp1s42_130V6.1

Identifier: 25.7
Parent bin: C1-metabolism
